One subsystem of EMBL GEMs Haloactinobacterium album DSM 21368, a genome-scale metabolic model of Haloactinobacterium album DSM 21368: 100 reactions and 52 genes.
The model file names no subsystems; reactions are grouped by the subsystem or pathway that their identifiers have in BiGG, VMH, KEGG or MetaCyc, so a group may be only a fragment of its pathway.

1. Adenylate kinase, EC 2.7.4.3
   AMP + ATP <-> 2 ADP  (cytosol)
   Genes: WP_089771364.1

2. Adentylate kinase (GTP), EC 2.7.4.4
   AMP + GTP <-> ADP + GDP  (cytosol)
   Genes: WP_089771364.1

3. Ap4A synthetase, EC 2.7.7
   2 ATP + H+ -> P1,P4-Bis(5'-adenosyl) tetraphosphate + Diphosphate  (cytosol)
   Genes: WP_089774368.1

4. Ap4A hydrolase, EC 3.6.1.41
   P1,P4-Bis(5'-adenosyl) tetraphosphate + H2O -> 2 ADP + 2 H+  (cytosol)
   Genes: WP_089773246.1

5. ATP amine hydrolysis (spontaneous), EC 3.5.4.18
   ATP + H+ + H2O -> ITP + Ammonium  (cytosol)
   Genes: none (spontaneous)

6. Adentylate kinase (ITP)
   AMP + ITP <-> ADP + IDP  (cytosol)
   Genes: WP_089771364.1

7. Nucleoside-triphosphatase (ITP), EC 3.6.1.5
   H2O + ITP -> H+ + IDP + Phosphate  (cytosol)
   Genes: WP_089776088.1

8. Nucleoside triphosphate pyrophosphorylase (itp), EC 3.6.1.8
   H2O + ITP -> H+ + IMP + Diphosphate  (cytosol)
   Genes: WP_089771637.1

9. 5'-nucleotidase (IMP), EC 3.1.3.5
   H2O + IMP -> Inosine + Phosphate  (cytosol)
   Genes: WP_089773174.1

10. Inosine hydrolase, EC 3.2.2.8
   H2O + Inosine -> Hypoxanthine + D-Ribose  (cytosol)
   Genes: WP_089771206.1 or WP_089772910.1

11. Hypoxanthine phosphoribosyltransferase (Hypoxanthine), EC 2.4.2.8
   Hypoxanthine + 5-Phospho-alpha-D-ribose 1-diphosphate -> IMP + Diphosphate  (cytosol)
   Genes: WP_089773849.1 or WP_089775984.1

12. Purine-nucleoside phosphorylase (Inosine), EC 2.4.2.15
   Inosine + Phosphate <-> Hypoxanthine + Alpha-D-Ribose 1-phosphate  (cytosol)
   Genes: WP_089771504.1

13. Purine-nucleoside phosphorylase (Deoxyinosine), EC 2.4.2.4
   Deoxyinosine + Phosphate <-> 2-Deoxy-D-ribose 1-phosphate + Hypoxanthine  (cytosol)
   Genes: WP_089771504.1

14. Purine-nucleoside phosphorylase (Deoxyadenosine), EC 2.4.2.1
   Deoxyadenosine + Phosphate <-> 2-Deoxy-D-ribose 1-phosphate + Adenine  (cytosol)
   Genes: WP_089771504.1

15. Purine-nucleoside phosphorylase (Deoxyguanosine), EC 2.4.2.4
   Deoxyguanosine + Phosphate <-> 2-Deoxy-D-ribose 1-phosphate + Guanine  (cytosol)
   Genes: WP_089771504.1

16. Thymidine phosphorylase, EC 2.4.2.4
   Phosphate + Thymidine <-> 2-Deoxy-D-ribose 1-phosphate + Thymine  (cytosol)
   Genes: WP_089771477.1

17. Guanine deaminase, EC 3.5.4.3
   Guanine + H+ + H2O -> Ammonium + Xanthine  (cytosol)
   Genes: WP_089775750.1

18. Purine-nucleoside phosphorylase (Xanthosine), EC 2.4.2.1
   Phosphate + Xanthosine <-> Alpha-D-Ribose 1-phosphate + Xanthine  (cytosol)
   Genes: WP_089771504.1

19. Purine-nucleoside phosphorylase (Adenosine), EC 2.4.2.1
   Adenosine + Phosphate <-> Adenine + Alpha-D-Ribose 1-phosphate  (cytosol)
   Genes: WP_089771504.1

20. Adenine deaminase, EC 3.5.4.2
   Adenine + H+ + H2O -> Hypoxanthine + Ammonium  (cytosol)
   Genes: WP_089773886.1 or WP_089775433.1

21. Adenine phosphoribosyltransferase, EC 2.4.2.8
   Adenine + 5-Phospho-alpha-D-ribose 1-diphosphate -> AMP + Diphosphate  (cytosol)
   Genes: WP_089772275.1

22. Purine-nucleoside phosphorylase (Guanosine), EC 2.4.2.15
   Guanosine + Phosphate <-> Guanine + Alpha-D-Ribose 1-phosphate  (cytosol)
   Genes: WP_089771504.1

23. Guanine phosphoribosyltransferase, EC 2.4.2.8
   Guanine + 5-Phospho-alpha-D-ribose 1-diphosphate -> GMP + Diphosphate  (cytosol)
   Genes: WP_089773849.1 or WP_089775984.1

24. Guanylate kinase (GMP:ATP), EC 2.7.4.8
   ATP + GMP <-> ADP + GDP  (cytosol)
   Genes: WP_089772306.1 or WP_089774766.1

25. 5'-nucleotidase (GMP), EC 3.1.3.5
   GMP + H2O -> Guanosine + Phosphate  (cytosol)
   Genes: WP_089773174.1

26. Xanthine dehydrogenase, EC 1.17.1.4
   H2O + Nicotinamide adenine dinucleotide + Xanthine -> H+ + Nicotinamide adenine dinucleotide - reduced + Urate  (cytosol)
   Genes: WP_089771295.1

27. Xanthine phosphoribosyltransferase, EC 2.4.2.8
   5-Phospho-alpha-D-ribose 1-diphosphate + Xanthine -> Diphosphate + Xanthosine 5'-phosphate  (cytosol)
   Genes: WP_089773849.1

28. 5'-nucleotidase (XMP), EC 3.1.3.5
   H2O + Xanthosine 5'-phosphate -> Phosphate + Xanthosine  (cytosol)
   Genes: WP_089773174.1

29. Xanthosine hydrolase, EC 3.2.2.1
   H2O + Xanthosine -> D-Ribose + Xanthine  (cytosol)
   Genes: WP_089771206.1 or WP_089772910.1

30. Cytosine deaminase, EC 3.5.4.1
   Cytosine + H+ + H2O -> Ammonium + Uracil  (cytosol)
   Genes: WP_089772062.1 or WP_089773216.1 or WP_089774253.1

31. Uracil phosphoribosyltransferase, EC 2.4.2.9
   5-Phospho-alpha-D-ribose 1-diphosphate + Uracil -> Diphosphate + UMP  (cytosol)
   Genes: WP_089772300.1 or WP_089774252.1

32. 5'-nucleotidase (UMP), EC 3.1.3.5
   H2O + UMP -> Phosphate + Uridine  (cytosol)
   Genes: WP_089773174.1

33. Uridine kinase  ATPUridine, EC 2.7.1.48
   ATP + Uridine -> ADP + H+ + UMP  (cytosol)
   Genes: WP_089771202.1 or WP_089771931.1

34. UMP kinase, EC 2.7.4.4
   ATP + UMP <-> ADP + UDP  (cytosol)
   Genes: WP_089771840.1 or WP_089772443.1

35. Uridine kinase (GTP:Uridine), EC 2.7.1.48
   GTP + Uridine -> GDP + H+ + UMP  (cytosol)
   Genes: WP_089771202.1 or WP_089771931.1

36. Cytidylate kinase (CMP), EC 2.7.4.25
   ATP + CMP <-> ADP + CDP  (cytosol)
   Genes: WP_089772443.1

37. Nucleoside-diphosphate kinase (ATP:CDP), EC 2.7.4.6
   ATP + CDP <-> ADP + CTP  (cytosol)
   Genes: WP_089771802.1

38. Nucleoside-triphosphatase (CTP), EC 3.6.1.5
   CTP + H2O -> CDP + H+ + Phosphate  (cytosol)
   Genes: WP_089776088.1

39. Ribonucleoside-diphosphate reductase (CDP), EC 1.17.4.1
   CDP + Reduced thioredoxin -> DCDP + H2O + Oxidized thioredoxin  (cytosol)
   Genes: WP_089772852.1 or (WP_089773871.1 and WP_089775848.1)

40. Cytidylate kinase (dCMP), EC 2.7.4.25
   ATP + DCMP <-> ADP + DCDP  (cytosol)
   Genes: WP_089772443.1

41. Nucleoside-diphosphate kinase (ATP:dCDP), EC 2.7.4.6
   ATP + DCDP <-> ADP + DCTP  (cytosol)
   Genes: WP_089771802.1

42. DCTP deaminase, EC 3.5.4.13
   DCTP + H+ + H2O -> DUTP + Ammonium  (cytosol)
   Genes: WP_089773356.1

43. DUTP diphosphatase, EC 3.6.1.23
   DUTP + H2O -> DUMP + H+ + Diphosphate  (cytosol)
   Genes: WP_089772243.1

44. 5'-nucleotidase (dUMP), EC 3.1.3.89
   DUMP + H2O -> Deoxyuridine + Phosphate  (cytosol)
   Genes: WP_089773174.1

45. Deoxyuridine kinase (ATP:Deoxyuridine), EC 2.7.1.21
   ATP + Deoxyuridine -> ADP + DUMP + H+  (cytosol)
   Genes: WP_089775359.1

46. Thymidylate synthase, EC 2.1.1.45
   DUMP + 5,10-Methylenetetrahydrofolate -> 7,8-Dihydrofolate + DTMP  (cytosol)
   Genes: WP_089771546.1

47. DTMP kinase, EC 2.7.4.9
   ATP + DTMP <-> ADP + DTDP  (cytosol)
   Genes: WP_089774330.1

48. Nucleoside-diphosphate kinase (ATP:dTDP), EC 2.7.4.6
   ATP + DTDP <-> ADP + DTTP  (cytosol)
   Genes: WP_089771802.1

49. Nucleoside triphosphate pyrophosphorylase (dttp), EC 3.6.1.19
   DTTP + H2O -> DTMP + H+ + Diphosphate  (cytosol)
   Genes: WP_089774828.1

50. 5'-nucleotidase (dTMP), EC 3.1.3.89
   DTMP + H2O -> Phosphate + Thymidine  (cytosol)
   Genes: WP_089773174.1

51. Thymidine kinase (ATP:thymidine), EC 2.7.1.21
   ATP + Thymidine -> ADP + DTMP + H+  (cytosol)
   Genes: WP_089775359.1

52. Uridylate kinase (dUMP), EC 2.7.4.9
   ATP + DUMP <-> ADP + DUDP  (cytosol)
   Genes: WP_089772443.1 or WP_089774330.1

53. Nucleoside-diphosphate kinase (ATP:dUDP), EC 2.7.4.6
   ATP + DUDP <-> ADP + DUTP  (cytosol)
   Genes: WP_089771802.1

54. Nucleoside triphosphate pyrophosphorylase (dctp), EC 3.6.1.65
   DCTP + H2O -> DCMP + H+ + Diphosphate  (cytosol)
   Genes: WP_089773048.1 or WP_089774828.1 or WP_089775707.1

55. 5'-nucleotidase (dCMP), EC 3.1.3.89
   DCMP + H2O -> Deoxycytidine + Phosphate  (cytosol)
   Genes: WP_089773174.1

56. Nucleoside triphosphate pyrophosphorylase (ctp), EC 3.6.1.8
   CTP + H2O -> CMP + H+ + Diphosphate  (cytosol)
   Genes: WP_089773048.1 or WP_089774828.1 or WP_089775707.1

57. Diguanylate cyclase
   2 GTP -> 2 Diphosphate + Cyclic diguanosine monophosphate  (cytosol)
   Genes: WP_089771332.1 or WP_089773677.1 or WP_089774373.1 or WP_089775799.1

58. GTP diphosphohydrolase, EC 3.6.1.5
   GTP + 2 H2O -> GMP + 2 H+ + 2 Phosphate  (cytosol)
   Genes: WP_089772276.1

59. GTP amine hydrolysis (spontaneous)
   GTP + H+ + H2O -> Ammonium + XTP  (cytosol)
   Genes: none (spontaneous)

60. Nucleoside triphosphate pyrophosphorylase (xtp), EC 3.6.1.66
   H2O + XTP -> H+ + Diphosphate + Xanthosine 5'-phosphate  (cytosol)
   Genes: WP_089771637.1

61. Linear diguanylate phosphodiesterase
   H2O + 5-Phosphoguanylyl(3->5)guanosine -> 2 GMP + H+  (cytosol)

62. Nucleoside-diphosphate kinase (ATP:GDP), EC 2.7.4.6
   ATP + GDP <-> ADP + GTP  (cytosol)
   Genes: WP_089771802.1

63. Nucleoside-diphosphate kinase (ATP:UDP), EC 2.7.4.6
   ATP + UDP <-> ADP + UTP  (cytosol)
   Genes: WP_089771802.1

64. Nucleoside triphosphate pyrophosphorylase (utp), EC 3.6.1.8
   H2O + UTP -> H+ + Diphosphate + UMP  (cytosol)
   Genes: WP_089774828.1

65. Nicotinate-nucleotide adenylyltransferase, EC 2.7.7.18
   ATP + H+ + Nicotinate D-ribonucleotide <-> Deamino-NAD+ + Diphosphate  (cytosol)
   Genes: WP_089772679.1

66. 5'-nucleotidase (XMP), EC 3.1.3.5
   H2O + Xanthosine 5'-phosphate -> Phosphate + Xanthosine  (periplasm)
   Genes: WP_089773188.1

67. 5'-nucleotidase (IMP), EC 3.1.3.5
   H2O + IMP -> Inosine + Phosphate  (periplasm)
   Genes: WP_089773188.1

68. 5'-nucleotidase (UMP), EC 3.1.3.5
   H2O + UMP -> Phosphate + Uridine  (periplasm)
   Genes: WP_089773188.1

69. 5'-nucleotidase (dCMP), EC 3.1.3.89
   DCMP + H2O -> Deoxycytidine + Phosphate  (periplasm)
   Genes: WP_089773188.1

70. 5'-nucleotidase (CMP), EC 3.1.3.91
   CMP + H2O -> Cytidine + Phosphate  (cytosol)
   Genes: WP_089773174.1

71. Cytidine deaminase, EC 3.5.4.5
   Cytidine + H+ + H2O -> Ammonium + Uridine  (cytosol)
   Genes: WP_089771475.1

72. ATP:cytidine 5'-phosphotransferase, EC 2.7.1.48
   ATP + Cytidine -> ADP + CMP + H+  (cytosol)
   Genes: WP_089771931.1

73. Cytidine kinase (GTP), EC 2.7.1.48
   Cytidine + GTP -> CMP + GDP + H+  (cytosol)
   Genes: WP_089771202.1 or WP_089771931.1

74. 5'-nucleotidase (CMP), EC 3.1.3.91
   CMP + H2O -> Cytidine + Phosphate  (periplasm)
   Genes: WP_089773188.1

75. 5'-nucleotidase (dTMP), EC 3.1.3.89
   DTMP + H2O -> Phosphate + Thymidine  (periplasm)
   Genes: WP_089773188.1

76. 5'-nucleotidase (dAMP), EC 3.1.3.89
   DAMP + H2O -> Deoxyadenosine + Phosphate  (periplasm)
   Genes: WP_089773188.1

77. 5'-nucleotidase (AMP), EC 3.1.3.5
   AMP + H2O -> Adenosine + Phosphate  (cytosol)
   Genes: WP_089773174.1

78. Adenosine deaminase, EC 3.5.4.4
   Adenosine + H+ + H2O -> Inosine + Ammonium  (cytosol)
   Genes: WP_089771327.1 or WP_089771480.1 or WP_089773886.1 or WP_089775512.1

79. 5'-nucleotidase (AMP), EC 3.1.3.5
   AMP + H2O -> Adenosine + Phosphate  (periplasm)
   Genes: WP_089773188.1

80. 5'-nucleotidase (dGMP), EC 3.1.3.89
   DGMP + H2O -> Deoxyguanosine + Phosphate  (periplasm)
   Genes: WP_089773188.1

81. 5'-nucleotidase (GMP), EC 3.1.3.5
   GMP + H2O -> Guanosine + Phosphate  (periplasm)
   Genes: WP_089773188.1

82. Nucleoside-triphosphatase (GTP), EC 3.6.5.6
   GTP + H2O -> GDP + H+ + Phosphate  (cytosol)
   Genes: WP_089776088.1

83. Nucleoside triphosphate pyrophosphorylase (gtp), EC 3.6.1.8
   GTP + H2O -> GMP + H+ + Diphosphate  (cytosol)
   Genes: WP_089774828.1

84. Nucleoside triphosphate pyrophosphorylase (atp), EC 3.6.1.8
   ATP + H2O -> AMP + H+ + Diphosphate  (cytosol)
   Genes: WP_089774828.1

85. Nucleoside triphosphate tripolyhydrolase
   GTP + H2O -> Guanosine + Inorganic triphosphate  (cytosol)
   Genes: WP_089773023.1

86. Ribonucleoside-diphosphate reductase (ADP), EC 1.17.4.1
   ADP + Reduced thioredoxin -> DADP + H2O + Oxidized thioredoxin  (cytosol)
   Genes: WP_089772852.1

87. Nucleoside-diphosphate kinase (ATP:dADP), EC 2.7.4.6
   ATP + DADP <-> ADP + DATP  (cytosol)
   Genes: WP_089771802.1

88. DATP amine hydrolysis (spontaneous)
   DATP + H+ + H2O -> DITP + Ammonium  (cytosol)
   Genes: none (spontaneous)

89. Nucleoside triphosphate pyrophosphorylase (ditp), EC 3.6.1.66
   DITP + H2O -> DIMP + H+ + Diphosphate  (cytosol)
   Genes: WP_089771637.1

90. 5'-nucleotidase (dIMP)
   DIMP + H2O -> Deoxyinosine + Phosphate  (cytosol)
   Genes: WP_089773174.1

91. Nucleoside triphosphate pyrophosphorylase (datp), EC 3.6.1.19
   DATP + H2O -> DAMP + H+ + Diphosphate  (cytosol)
   Genes: WP_089774828.1

92. 5'-nucleotidase (dAMP), EC 3.1.3.89
   DAMP + H2O -> Deoxyadenosine + Phosphate  (cytosol)
   Genes: WP_089773174.1

93. Deoxyadenosine deaminase, EC 3.5.4.4
   Deoxyadenosine + H+ + H2O -> Deoxyinosine + Ammonium  (cytosol)
   Genes: WP_089771327.1 or WP_089773886.1 or WP_089775512.1

94. Ribonucleoside-diphosphate reductase (GDP), EC 1.17.4.1
   GDP + Reduced thioredoxin -> DGDP + H2O + Oxidized thioredoxin  (cytosol)
   Genes: WP_089772852.1 or (WP_089773871.1 and WP_089775848.1)

95. Deoxyguanylate kinase (dGMP:ATP), EC 2.7.4.8
   ATP + DGMP <-> ADP + DGDP  (cytosol)
   Genes: WP_089772306.1 or WP_089774766.1

96. Nucleoside-diphosphate kinase (ATP:dGDP), EC 2.7.4.6
   ATP + DGDP <-> ADP + DGTP  (cytosol)
   Genes: WP_089771802.1

97. Nucleoside triphosphate pyrophosphorylase (dgtp), EC 3.6.1.19
   DGTP + H2O -> DGMP + H+ + Diphosphate  (cytosol)
   Genes: WP_089774828.1

98. 5'-nucleotidase (dGMP), EC 3.1.3.89
   DGMP + H2O -> Deoxyguanosine + Phosphate  (cytosol)
   Genes: WP_089773174.1

99. Nucleoside triphosphate tripolyhydrolase, EC 3.1.5.1
   DGTP + H2O -> Deoxyguanosine + Inorganic triphosphate  (cytosol)
   Genes: WP_089773023.1

100. Ribonucleoside-diphosphate reductase (UDP), EC 1.17.4.1
   Reduced thioredoxin + UDP -> DUDP + H2O + Oxidized thioredoxin  (cytosol)
   Genes: WP_089772852.1

Genes: WP_089771327.1, WP_089771480.1, WP_089773886.1, WP_089775512.1, WP_089775433.1, WP_089771364.1, WP_089772275.1, WP_089773246.1, WP_089774368.1, WP_089772062.1, WP_089773216.1, WP_089774253.1, WP_089771475.1, WP_089771931.1, WP_089771202.1, WP_089772443.1, WP_089773356.1, WP_089772306.1, WP_089774766.1, WP_089771332.1, WP_089773677.1, WP_089774373.1, WP_089775799.1, WP_089774330.1, WP_089775359.1, WP_089772243.1, WP_089772276.1, WP_089775750.1, WP_089773849.1, WP_089775984.1, WP_089771206.1, WP_089772910.1, WP_089771802.1, WP_089772679.1, WP_089773174.1, WP_089773188.1, WP_089776088.1, WP_089774828.1, WP_089771637.1, WP_089773048.1, WP_089775707.1, WP_089773023.1, WP_089771504.1, WP_089772852.1, WP_089773871.1, WP_089775848.1, WP_089771477.1, WP_089771546.1, WP_089771840.1, WP_089772300.1, WP_089774252.1, WP_089771295.1

Subsystem: Nucleotide Salvage Pathway